Galactose metabolism - Bartonella harrusi
KEGG pathway bhar00052
Organism: Bartonella harrusi (Prokaryotes > Bacteria > Alphaproteobacteria > Bartonella)
Projected from a reference pathway through KEGG orthologs, so not all of it need apply to this organism.
Only part of this genome's gene assignments is listed here.
Class: Metabolism > Carbohydrate metabolism

Reactions:
- D-Glucose 1-phosphate <=> UDP-glucose. UTP + D-Glucose 1-phosphate <=> Diphosphate + UDP-glucose (R00289, EC 2.7.7.9). Catalysed by UTP--glucose-1-phosphate uridylyltransferase: galU (NMK50_00495).
